Phenylalanine metabolism - Abyssibius alkaniclasticus
KEGG pathway aalk00360
Organism: Abyssibius alkaniclasticus (Prokaryotes > Bacteria > Alphaproteobacteria > Abyssibius)
The steps and any description are KEGG's general ones. This genome's genes are matched to them by orthology.
Only part of this genome's gene assignments is listed here.
Class: Metabolism > Amino acid metabolism

[Reactions]
- 4-Hydroxy-2-oxopentanoate => Acetaldehyde. Acetaldehyde + Pyruvate <=> 4-Hydroxy-2-oxopentanoate (R00750, EC 4.1.3.39). Catalysed by 4-hydroxy 2-oxovalerate aldolase: dmpG (LGT41_0005350).
- Acetaldehyde <=> Acetyl-CoA. Acetaldehyde + CoA + NAD+ <=> Acetyl-CoA + NADH + H+ (R00228, EC 1.2.1.10). Catalysed by acetaldehyde dehydrogenase: LGT41_0005355.
- 2-(1,2-Epoxy-1,2-dihydrophenyl)acetyl-CoA <=> 2-Oxepin-2(3H)-ylideneacetyl-CoA (R09837, EC 5.3.3.18). Catalysed by 2-(1,2-epoxy-1,2-dihydrophenyl)acetyl-CoA isomerase: LGT41_0012065.
- 3-Oxo-5,6-dehydrosuberyl-CoA => 5-Carboxy-2-pentenoyl-CoA. 3-Oxo-5,6-dehydrosuberyl-CoA + CoA <=> 5-Carboxy-2-pentenoyl-CoA + Acetyl-CoA (R09839, EC 2.3.1.223). Catalysed by 2-(1,2-epoxy-1,2-dihydrophenyl)acetyl-CoA isomerase: LGT41_0012065.
- Phenylpyruvate <=> L-Phenylalanine. L-Phenylalanine + 2-Oxoglutarate <=> Phenylpyruvate + L-Glutamate (R00694, EC 2.6.1.57). Catalysed by aromatic-amino-acid transaminase: LGT41_0006500.
- Phenylpyruvate => 2-Hydroxyphenylacetate. Phenylpyruvate + Oxygen <=> 2-Hydroxyphenylacetate + CO2 (R01372, EC 1.13.11.27). Catalysed by 4-hydroxyphenylpyruvate dioxygenase: hppD (LGT41_0001065).
